One subsystem of Gut microbiome atlas model msp_1582, a genome-scale metabolic model of unclassified Butyricimonas (metagenomic species pangenome msp_1582): 37 reactions.
The model file names no subsystems; reactions are grouped by the subsystem or pathway that their identifiers have in BiGG, VMH, KEGG or MetaCyc, so a group may be only a fragment of its pathway.

1. 5-Aminolevulinate hydro-lyase(adding 5-aminolevulinate and, EC 4.2.1.24
   2 5-Aminolevulinate -> 2 H2O + H+ + Porphobilinogen  (cytosol)

2. Porphobilinogen ammonia-lyase (polymerizing), EC 2.5.1.61, 4.3.1.8
   H2O + 4 Porphobilinogen -> 4 NH3 + Hydroxymethylbilane  (cytosol)

3. Hydroxymethylbilane hydro-lyase(cyclizing), EC 4.2.1.75
   Hydroxymethylbilane <-> H2O + UroporphyrinogenIII  (cytosol)

4. Fe(II):oxygen oxidoreductase, EC 1.16.3.1
   O2 + 4 H+ + 4 Fe2+ -> 2 H2O + 4 fe3  (cytosol)

5. (S)-4-Amino-5-oxopentanoate 4,5-aminomutase, EC 5.4.3.8
   5-Aminolevulinate <-> L-Glutamate1-semialdehyde  (cytosol)

6. L-glutamate-semialdehyde: NADP+, EC 1.2.1.70
   NADPH + H+ + L-Glutamyl-tRNA-Glu <-> NADP + L-Glutamate1-semialdehyde + tRNA-Glu  (cytosol)

7. L-Glutamate:tRNA(Glu) ligase (AMP-forming), EC 6.1.1.17, 6.1.1.24
   ATP + L-Glutamate + H+ + tRNA-Glu -> PPi + AMP + L-Glutamyl-tRNA-Glu  (cytosol)

8. Bilirubin:NAD+ oxidoreductase, EC 1.3.1.24
   NADH + H+ + Biliverdin -> NAD + Bilirubin  (cytosol)

9. Bilirubin:NADP+ oxidoreductase, EC 1.3.1.24
   NADPH + H+ + Biliverdin -> NADP + Bilirubin  (cytosol)

10. Nicotinate-nucleotide:dimethylbenzimidazole, EC 2.4.2.21
   Nicotinate ribonucleotide + Dimethylbenzimidazole <-> H+ + Niacin + alpha-Ribazole 5'-phosphate  (cytosol)

11. alpha-ribazole 5-phosphate phosphatase, EC 3.1.3.73
   H2O + alpha-Ribazole 5'-phosphate -> Phosphate + H+ + alpha-Ribazole  (cytosol)

12. Adenosylcobalamin 5'-phosphate synthase, EC 2.7.8.26
   alpha-Ribazole + Adenosylcobinamide-GDP <-> GMP + Calomide  (cytosol)

13. cob(I)alamin adenosyltransferase, EC 2.5.1.17
   ATP + Cbl <-> Calomide + Triphosphate  (cytosol)

14. ATP:cob(I)yrinic acid-a,c-diamide Cobeta-adenosyltransferase, EC 2.5.1.17
   Triphosphate + Adenosyl cobyrinate diamide -> ATP + Cob(I)yrinate diamide  (cytosol)

15. ATP:cobinamide Cobeta-adenosyltransferase, EC 2.5.1.17
   Triphosphate + Adenosyl cobinamide -> ATP + Cobinamide  (cytosol)

16. adenosylcobyric acid synthase (glutamine-hydrolysing), EC 6.3.5.10
   4 H2O + 4 ATP + 4 L-Glutamine + Adenosyl cobyrinate diamide <-> 4 ADP + 4 Phosphate + 4 L-Glutamate + 4 H+ + Adenosylcobyric acid  (cytosol)

17. rxn06887, EC 6.3.5.9
   2 H2O + 2 ATP + 2 L-Glutamine + Hydrogenobyrinate <-> 2 ADP + 2 Phosphate + 2 L-Glutamate + 2 H+ + Hydrogenobyrinate diamide  (cytosol)

18. rxn06979, EC 6.3.1.-
   2 H2O + 2 ATP + 2 L-Glutamine + Cobyrinate <-> 2 ADP + 2 Phosphate + 2 L-Glutamate + 2 H+ + Cob(II)yrinate diamide  (cytosol)

19. cobaltochelatase, EC 6.6.1.2
   H2O + ATP + Co2+ + Hydrogenobyrinate diamide <-> ADP + Phosphate + 2 H+ + Cob(II)yrinate diamide  (cytosol)

20. adenosylcobyric acid:(R)-1-aminopropan-2-yl phosphate ligase, EC 6.3.1.10
   ATP + (R)-1-Aminopropan-2-yl phosphate + Adenosylcobyric acid <-> ADP + Phosphate + 2 H+ + Adenosyl cobinamide phosphate  (cytosol)

21. Adenosyl cobinamide kinase, EC 2.7.1.156
   ADP + H+ + Adenosyl cobinamide phosphate -> ATP + Adenosyl cobinamide  (cytosol)

22. adenosylcobyric acid:(R)-1-aminopropan-2-ol ligase (ADP-forming), EC 6.3.1.10
   ADP + Phosphate + H+ + Adenosyl cobinamide -> ATP + 1-Aminopropan-2-ol + Adenosylcobyric acid  (cytosol)

23. Adenosyl cobinamide phosphate guanyltransferase, EC 2.7.7.62
   GTP + H+ + Adenosyl cobinamide phosphate <-> PPi + Adenosylcobinamide-GDP  (cytosol)

24. rxn04413, EC 2.7.1.156
   GDP + H+ + Adenosyl cobinamide phosphate -> GTP + Adenosyl cobinamide  (cytosol)

25. precorrin-8X methylmutase, EC 5.4.1.2
   Cobalt-precorrin 8 <-> Cobyrinate  (cytosol)

26. L-threonine-O-3-phosphate carboxy-lyase, EC 4.1.1.81
   H+ + L-Threonine phosphate -> CO2 + (R)-1-Aminopropan-2-yl phosphate  (cytosol)

27. S-Adenosyl-L-methionine:precorrin-4 C20-methyltransferase, EC 2.1.1.130
   S-Adenosyl-L-methionine + H+ + Precorrin 2 <-> S-Adenosyl-homocysteine + Precorrin 3A  (cytosol)

28. S-Adenosyl-L-methionine:1-precorrin-6Y C5,15-methyltransferase, EC 2.1.1.132
   2 S-Adenosyl-L-methionine + Precorrin 6B <-> CO2 + 2 S-Adenosyl-homocysteine + 2 H+ + Precorrin 8  (cytosol)

29. S-Adenosyl-L-methionine:precorrin-3B C17-methyltransferase, EC 2.1.1.131
   S-Adenosyl-L-methionine + Precorrin 3B <-> S-Adenosyl-homocysteine + 2 H+ + Precorrin 4  (cytosol)

30. S-adenosyl-L-methionine:precorrin-4 C11 methyltransferase, EC 2.1.1.133
   S-Adenosyl-L-methionine + Precorrin 4 <-> S-Adenosyl-homocysteine + H+ + Precorrin 5  (cytosol)

31. precorrin-3B C17-methyltransferase, EC 2.1.1.131
   S-Adenosyl-L-methionine + Cobalt-precorrin 3 <-> S-Adenosyl-homocysteine + H+ + Cobalt-precorrin 4  (cytosol)

32. cobalt-precorrin-4 methyltransferase, EC 2.1.1.133
   S-Adenosyl-L-methionine + Cobalt-precorrin 4 <-> S-Adenosyl-homocysteine + Cobalt-precorrin 5  (cytosol)

33. rxn07587, EC 2.1.1.195
   S-Adenosyl-homocysteine + H+ + Cobalt-precorrin 6 -> S-Adenosyl-L-methionine + Cobalt-precorrin 5B  (cytosol)

34. coproporphyrinogen-III:S-adenosyl-L-methionine, EC 1.3.99.22
   2 S-Adenosyl-L-methionine + CoproporphyrinogenIII <-> 2 CO2 + 2 L-Methionine + ProtoporphyrinogenIX + 2 5'-Deoxyadenosine  (cytosol)

35. S-adenosyl-L-methionine:cobalt-factor-II C20-methyltransferase, EC 2.1.1.151
   S-Adenosyl-L-methionine + Cobalt-precorrin 2 <-> S-Adenosyl-homocysteine + Cobalt-factor III  (cytosol)

36. rxn07586, EC 3.7.1.12
   H+ + Acetaldehyde + Cobalt-precorrin 5B -> H2O + Cobalt-precorrin 5  (cytosol)

37. Precorrin 8X 11,12-methylmutase, EC 5.4.1.2
   H+ + Precorrin 8 <-> Hydrogenobyrinate  (cytosol)

Subsystem: Porphyrin and chlorophyll metabolism